# Caprolactam degradation - Enterobacter pseudoroggenkampii
KEGG pathway epu00930
Organism: Enterobacter pseudoroggenkampii (Prokaryotes > Bacteria > Enterobacteria > Enterobacter)
Projected from a reference pathway through KEGG orthologs, so not all of it need apply to this organism.
Class: Metabolism > Xenobiotics biodegradation and metabolism

[Reactions]
  5-Carboxy-2-pentenoyl-CoA => (3S)-3-Hydroxyadipyl-CoA. 5-Carboxy-2-pentenoyl-CoA + H2O <=> (3S)-3-Hydroxyadipyl-CoA (R06942, EC 4.2.1.17). Catalysed by enoyl-CoA hydratase: paaF (QVH39_10620); 3-hydroxyacyl-CoA dehydrogenase / enoyl-CoA hydratase / 3-hydroxybutyryl-CoA epimerase: fadJ (QVH39_16385); 3-hydroxyacyl-CoA dehydrogenase / enoyl-CoA hydratase / 3-hydroxybutyryl-CoA epimerase / enoyl-CoA isomerase: fadB (QVH39_22125).
  (3S)-3-Hydroxyadipyl-CoA => 3-Oxoadipyl-CoA. (3S)-3-Hydroxyadipyl-CoA + NAD+ <=> 3-Oxoadipyl-CoA + NADH + H+ (R06941, EC 1.1.1.35). Catalysed by 3-hydroxyacyl-CoA dehydrogenase / enoyl-CoA hydratase / 3-hydroxybutyryl-CoA epimerase: fadJ; 3-hydroxyacyl-CoA dehydrogenase / enoyl-CoA hydratase / 3-hydroxybutyryl-CoA epimerase / enoyl-CoA isomerase: fadB.
